MapMan bin: Multi-process regulation > Rop-GTPase regulatory system > ROP GTPase effector activities > GTPase effector (BDR)
Species: Tripterygium wilfordii
Database: MapMan bin assignment (PLAZA 5.0)
Identifier: 27.4.5.3
Parent bin: Multi-process regulation > Rop-GTPase regulatory system > ROP GTPase effector activities

Genes assigned to this bin (13):
- TWI09G0605
- TWI09G0606
- TWI09G1216
- TWI12G1229
- TWI12G1262
- TWI31G0586
- TWI53G0978
- TWI53G1402
- TWI56G0007
- TWI56G0779
- TWI59G1129
- TWI74G0905
- TWI79G0698
